# Kpna1
Organism: Mus musculus (translated from human by orthology)
Evidence: text mining, prediction, high-throughput screens or automatic expansion of pathway diagrams; not curated as such by hand
Identifier: Q60960
Protein name: Importin subunit alpha-5

Text-mined or predicted regulation:
- Transcription factors without a cited paper, each regulates transcription of Kpna1: Cebpa, Ctcf, E2f4, Egr1, Ets1, Fos, Foxa1, Mitf, Stat1 [PAZAR, DoRothEA confidence D]; Gata3 [HOCOMOCO, PAZAR, DoRothEA confidence C]; Tfap2c [ENCODE-proximal, PAZAR, DoRothEA confidence D]; Tgif2 [ReMap, DoRothEA confidence D]; Tp53 [HOCOMOCO, JASPAR, PAZAR, DoRothEA confidence C]